# Solute transport > carrier-mediated transport > MFS superfamily > organic phosphate/glycerol-3-phosphate permease (G3P)

Organism: Gossypium hirsutum
Source: MapMan bin assignment (PLAZA 5.0)

Genes assigned to this bin (10):
Gohir.A03G058900, Gohir.A06G051000, Gohir.A07G041400, Gohir.A12G198500, Gohir.A12G213800, Gohir.D03G107200, Gohir.D06G050100, Gohir.D07G045500, Gohir.D12G201100, Gohir.D12G216400

Identifier: 24.2.2.8
Parent bin: Solute transport > carrier-mediated transport > MFS superfamily
